Organism: Thermoproteus tenax Kra 1. Proteins placed by automatic annotation (unreviewed entries).

Member: dTDP-4-dehydrorhamnose 3,5-epimerase (EC 5.1.3.13). Genes: rfbC (TTX_1333, G4RK75)
  dTDP-4-dehydro-6-deoxy-alpha-D-glucose = dTDP-4-dehydro-beta-L-rhamnose [RHEA:16969]

Pathway: dTDP-L-rhamnose biosynthesis (carbohydrate biosynthesis) in Thermoproteus tenax Kra 1.
